Pathway: Valine, leucine and isoleucine biosynthesis - Brettanomyces nanus
KEGG pathway bnn00290
Organism: Brettanomyces nanus (Eukaryotes > Fungi > Ascomycetes > Pichiomycetes)
Genes are placed on KEGG's reference pathway by orthology. The organism may not use every step.
Class: Metabolism > Amino acid metabolism

Valine/isoleucine biosynthesis, pyruvate => valine / 2-oxobutanoate => isoleucine (module M00019, complete in this genome):
1. Pyruvate => (S)-2-Acetolactate. (S)-2-Acetolactate + CO2 <=> 2 Pyruvate (R00226, EC 2.2.1.6). Catalysed by acetolactate synthase I/II/III large subunit: ILV2 (FOA43_000702); acetolactate synthase I/III small subunit: ILV6 (FOA43_004174).
2. (S)-2-Acetolactate <=> 3-Hydroxy-3-methyl-2-oxobutanoic acid (R05071, EC 1.1.1.86). Catalysed by ketol-acid reductoisomerase: ILV5 (FOA43_004103).
3. 3-Hydroxy-3-methyl-2-oxobutanoic acid <=> (R)-2,3-Dihydroxy-3-methylbutanoate. (R)-2,3-Dihydroxy-3-methylbutanoate + NADP+ <=> 3-Hydroxy-3-methyl-2-oxobutanoic acid + NADPH + H+ (R04440, EC 1.1.1.86). Catalysed by ketol-acid reductoisomerase: ILV5.
* Alternative to steps 2-3: (S)-2-Acetolactate => (R)-2,3-Dihydroxy-3-methylbutanoate. (R)-2,3-Dihydroxy-3-methylbutanoate + NADP+ <=> (S)-2-Acetolactate + NADPH + H+ (R04439, EC 1.1.1.86). Catalysed by ketol-acid reductoisomerase: ILV5.
4. (R)-2,3-Dihydroxy-3-methylbutanoate => 3-Methyl-2-oxobutanoic acid. (R)-2,3-Dihydroxy-3-methylbutanoate <=> 3-Methyl-2-oxobutanoic acid + H2O (R04441, EC 4.2.1.9). Catalysed by dihydroxy-acid dehydratase: ILV3 (FOA43_003277).
5. 3-Methyl-2-oxobutanoic acid => L-Valine. L-Valine + 2-Oxoglutarate <=> 3-Methyl-2-oxobutanoic acid + L-Glutamate (R01214, EC 2.6.1.42). Catalysed by branched-chain amino acid aminotransferase: BAT1 (FOA43_003448).
6. New starting compound: 2-Oxobutanoate => (S)-2-Aceto-2-hydroxybutanoate. Pyruvate + 2-Oxobutanoate <=> (S)-2-Aceto-2-hydroxybutanoate + CO2 (R08648, EC 2.2.1.6). Catalysed by acetolactate synthase I/II/III large subunit: ILV2; acetolactate synthase I/III small subunit: ILV6.
7. (S)-2-Aceto-2-hydroxybutanoate <=> (R)-3-Hydroxy-3-methyl-2-oxopentanoate (R05069, EC 1.1.1.86). Catalysed by ketol-acid reductoisomerase: ILV5.
8. (R)-3-Hydroxy-3-methyl-2-oxopentanoate <=> (R)-2,3-Dihydroxy-3-methylpentanoate. (R)-2,3-Dihydroxy-3-methylpentanoate + NADP+ <=> (R)-3-Hydroxy-3-methyl-2-oxopentanoate + NADPH + H+ (R05068, EC 1.1.1.86). Catalysed by ketol-acid reductoisomerase: ILV5.
9. (R)-2,3-Dihydroxy-3-methylpentanoate => (S)-3-Methyl-2-oxopentanoic acid. (R)-2,3-Dihydroxy-3-methylpentanoate <=> (S)-3-Methyl-2-oxopentanoic acid + H2O (R05070, EC 4.2.1.9). Catalysed by dihydroxy-acid dehydratase: ILV3.
10. (S)-3-Methyl-2-oxopentanoic acid => L-Isoleucine. L-Isoleucine + 2-Oxoglutarate <=> (S)-3-Methyl-2-oxopentanoic acid + L-Glutamate (R02199, EC 2.6.1.42). Catalysed by branched-chain amino acid aminotransferase: BAT1.

Leucine biosynthesis, 2-oxoisovalerate => 2-oxoisocaproate (module M00432, complete in this genome):
1. 3-Methyl-2-oxobutanoic acid + Acetyl-CoA => alpha-Isopropylmalate. alpha-Isopropylmalate + CoA <=> Acetyl-CoA + 3-Methyl-2-oxobutanoic acid + H2O (R01213, EC 2.3.3.13). Catalysed by 2-isopropylmalate synthase: FOA43_004757, LEU4 (FOA43_000197).
2. alpha-Isopropylmalate <=> (2R,3S)-3-Isopropylmalate. alpha-Isopropylmalate <=> 2-Isopropylmaleate + H2O (R03968, EC 4.2.1.33). Catalysed by 3-isopropylmalate dehydratase: LEU1 (FOA43_003350). Then: (2R,3S)-3-Isopropylmalate <=> 2-Isopropylmaleate + H2O (R04001, EC 4.2.1.33). Catalysed by 3-isopropylmalate dehydratase: LEU1.
3. (2R,3S)-3-Isopropylmalate => 4-Methyl-2-oxopentanoate. (2R,3S)-3-Isopropylmalate + NAD+ <=> (2S)-2-Isopropyl-3-oxosuccinate + NADH + H+ (R04426, EC 1.1.1.85). Catalysed by 3-isopropylmalate dehydrogenase: LEU2 (FOA43_003109). Then: 4-Methyl-2-oxopentanoate + CO2 <=> (2S)-2-Isopropyl-3-oxosuccinate (R01652). Non-enzymatic.

Further reactions:
* L-Threonine => 2-Oxobutanoate. L-Threonine <=> 2-Oxobutanoate + Ammonia (R00996, EC 4.3.1.19). Catalysed by threonine dehydratase: ILV1 (FOA43_000085).
* D-erythro-3-Methylmalate => 2-Oxobutanoate. 2-Oxobutanoate + CO2 + NADH + H+ <=> D-erythro-3-Methylmalate + NAD+ (R00994, EC 1.1.1.85). Catalysed by 3-isopropylmalate dehydrogenase: LEU2.
* L-Leucine <=> 4-Methyl-2-oxopentanoate. L-Leucine + 2-Oxoglutarate <=> 4-Methyl-2-oxopentanoate + L-Glutamate (R01090, EC 2.6.1.42). Catalysed by branched-chain amino acid aminotransferase: BAT1.

Modules complete in this genome:
* Valine/isoleucine biosynthesis, pyruvate => valine / 2-oxobutanoate => isoleucine (M00019)
* Isoleucine biosynthesis, threonine => 2-oxobutanoate => isoleucine (M00570)
* Leucine biosynthesis, 2-oxoisovalerate => 2-oxoisocaproate (M00432)
